Oxalate degradation in Paraburkholderia atlantica

Class: Metabolic intermediate degradation. Proteins placed by automatic annotation (unreviewed entries).

Sub-pathway: CO(2) and formate from oxalate
Step 1 of 2: formyl-CoA transferase (EC 2.8.3.16). Genes: frc (HDG40_003836, A0A6I1PTU7)
  formyl-CoA + oxalate = oxalyl-CoA + formate [RHEA:16545]
